A KEGG organism pathway
Organism: Roseobacter litoralis (Prokaryotes > Bacteria > Alphaproteobacteria > Roseobacter)
Derived from the reference map by orthology, which does not show that the pathway is active here.

Interactions and regulation (reference wiring, genes placed by orthology)
* Orthophosphate is linked to the complex of pstB + pstA + pstC + pstS/RLO149_c042160 [pstS] (relation type not given).
* Tungstate is linked to the complex of RLO149_c015270 [tupC] + RLO149_c015260 [tupB] + RLO149_c015280 [tupA] (relation type not given).
* Nitrate/Nitrite/Cyanate is linked to the complex of RLO149_c039860 [nrtC] + RLO149_c039870 [nrtB] + RLO149_c039880 [nrtA] (relation type not given).
* Orthophosphoric monoester is linked to the complex of phnC/phoC + phnE1 group (phnE1, phnE2, RLO149_c016900 [phnE], RLO149_c016910 [phnE]) + RLO149_c002590 [phnD]/RLO149_c016920 [phnD] (relation type not given).
* Taurine is linked to the complex of tauB + tauC + tauA (relation type not given).
* 4-Amino-5-hydroxymethyl-2-methylpyrimidine/N-Formyl-4-amino-5-aminomethyl-2-methylpyrimidine is linked to the complex of RLO149_c039620 [thiZ] + RLO149_c039600 [thiX] + thi5 (relation type not given).
* L-Glutamate/L-Aspartate is linked to the complex of gltL + gltJ + gltK + gltI (relation type not given).
* Spermidine/Putrescine is linked to the complex of potA1 group (potA1, potA3, RLO149_c044040 [potA], RLO149_c043080 [potA]) + potB1 group (potB1, RLO149_c043060 [potB], RLO149_c044020 [potB], RLO149_c020970 [potB], RLO149_c005720 [potB]) + potC1 group (potC1, RLO149_c020980 [potC], RLO149_c044030 [potC], RLO149_c043070 [potC]) + potD group (potD, RLO149_c003440 [potD], RLO149_c044010 [potD], RLO149_c020960 [potD], RLO149_c043050 [potD]) (relation type not given).
* Thiamine is linked to the complex of thiQ + thiP + RLO149_c040490 [thiB] (relation type not given).
* Fe3+ is linked to the complex of fbpC/RLO149_c024800 [afuC]/RLO149_c032590 [afuC] + fbpB/sfuB/RLO149_c032600 [afuB] + futA group (futA, RLO149_c002620 [afuA], RLO149_c032610 [afuA], RLO149_c014980 [afuA]) (relation type not given).
* Molybdate is linked to the complex of modC + modB + modA (relation type not given).
* L-Amino acid is linked to the complex of bztD + bztC + bztB + bztA (relation type not given).
* Lipoprotein is linked to the complex of lolD + lolC (relation type not given).
* Putrescine is linked to the complex of potI + potG + potF + potH (relation type not given).
* Lipopolysaccharide is linked to the complex of lptB + RLO149_c023490 [lptG] + RLO149_c023480 [lptF] (relation type not given).
* Heme is linked to the complex of ccmA + ccmB + ccmC (relation type not given).
* Maltose/Maltodextrin is linked to smoK group (smoK, ugpC3, ugpC1, RLO149_c029850 [malK], RLO149_c015810 [malK], RLO149_c008430 [msmX], RLO149_c007090 [msmX], RLO149_c040890 [msmX], RLO149_c008300 [msmX], RLO149_c008310 [msmX], RLO149_c032690 [msmX], RLO149_c043230 [msmX], RLO149_c006950 [msmX], RLO149_c004830 [msmX], RLO149_c005520 [msmX], RLO149_c005560 [msmX]) (relation type not given).
* Betaine/Choline/L-Proline is linked to the complex of proV/opuAA1/opuAA2 + proW/opuAB1/opuAB2 + proX/opuAC/RLO149_c005450 [proX] (relation type not given).
* Galactose oligosaccharide/Cyclomaltodextrin/Maltodextrin is linked to smoK group (relation type not given).
* L-Valine/L-Leucine/L-Isoleucine is linked to the complex of RLO149_c015930 [livF] group (RLO149_c015930 [livF], RLO149_c021540 [livF], RLO149_c019320 [livF], RLO149_c026540 [livF], RLO149_c017390 [livF], RLO149_c031990 [livF], RLO149_c040640 [livF], RLO149_c038350 [livF]) + RLO149_c019300 [livG] group (RLO149_c019300 [livG], RLO149_c026530 [livG], RLO149_c015940 [livG], RLO149_c017400 [livG], RLO149_c021550 [livG], RLO149_c038400 [livG], RLO149_c032010 [livG], RLO149_c040650 [livG]) + RLO149_c021560 [livM] group (RLO149_c021560 [livM], RLO149_c019350 [livM], RLO149_c026520 [livM], RLO149_c017360 [livM], RLO149_c031970 [livM], RLO149_c040660 [livM], RLO149_c038370 [livM]) + RLO149_c026510 [livH] group (RLO149_c026510 [livH], RLO149_c017370 [livH], RLO149_c021570 [livH], RLO149_c038390 [livH], RLO149_c031980 [livH], RLO149_c040670 [livH], RLO149_c015960 [livH], RLO149_c019340 [livH]) + amiC1 group (amiC1, RLO149_c019290 [livK], RLO149_c026500 [livK], RLO149_c017380 [livK], RLO149_c021580 [livK], RLO149_c038360 [livK], RLO149_c032000 [livK], RLO149_c040680 [livK], RLO149_c015970 [livK]) (relation type not given).
* Melibiose/Raffinose/Isomaltotriose is linked to the complex of ugpC3 group (ugpC3, ugpC1, RLO149_c008430 [msmX], RLO149_c007090 [msmX], RLO149_c040890 [msmX], RLO149_c008300 [msmX], RLO149_c008310 [msmX], RLO149_c032690 [msmX], RLO149_c043230 [msmX], RLO149_c006950 [msmX], RLO149_c004830 [msmX], RLO149_c005520 [msmX], RLO149_c005560 [msmX]) + RLO149_c029870 [msmG] + RLO149_c029880 [msmF] + RLO149_c029890 [msmE] (relation type not given).
* Mannitol/D-Sorbitol is linked to the complex of smoK group + RLO149_c026760 [smoG] + RLO149_c026770 [smoF] + RLO149_c026780 [smoE] (relation type not given).
* Urea is linked to the complex of urtE group (urtE, RLO149_c021060 [urtE], RLO149_c028440 [urtE], RLO149_c009540 [urtE]) + urtD group (urtD, RLO149_c009530 [urtD], RLO149_c028430 [urtD], RLO149_c021070 [urtD]) + urtC group (urtC, RLO149_c009520 [urtC], RLO149_c028420 [urtC], RLO149_c021040 [urtC]) + urtB group (urtB, RLO149_c021050 [urtB], RLO149_c009510 [urtB], RLO149_c028410 [urtB]) + urtA group (urtA, RLO149_c021080 [urtA], RLO149_c009500 [urtA], RLO149_c028400 [urtA]) (relation type not given).
* Sucrose/Maltose/alpha,alpha-Trehalose is linked to the complex of aglE + aglK group (aglK, ugpC3, ugpC1, RLO149_c008430 [msmX], RLO149_c007090 [msmX], RLO149_c040890 [msmX], RLO149_c008300 [msmX], RLO149_c008310 [msmX], RLO149_c032690 [msmX], RLO149_c043230 [msmX], RLO149_c006950 [msmX], RLO149_c004830 [msmX], RLO149_c005520 [msmX], RLO149_c005560 [msmX]) + aglG + aglF (relation type not given).
* alpha,alpha-Trehalose/Maltose is linked to smoK/RLO149_c029850 [malK]/RLO149_c015810 [malK] (relation type not given).
* Cellobiose is linked to ugpC3 group (relation type not given).
* alpha-1,5-L-Arabinobiose/alpha-1,5-L-Arabinotriose/alpha-1,5-L-Arabinotetraose is linked to ugpC3 group (relation type not given).
* Chitobiose is linked to ugpC3 group (relation type not given).
* Phospholipid is linked to the complex of RLO149_c024620 [mlaF] + RLO149_c024610 [mlaE] + RLO149_c001510 [mlaC] + RLO149_c015870 [mlaD] (relation type not given).
* D-Glucose/D-Mannose is linked to the complex of ugpC3 group + RLO149_c040880 [gtsC] + RLO149_c040870 [gtsB] + RLO149_c040860 [gtsA] (relation type not given).
* Adenosine/Inosine/Uridine is linked to the complex of RLO149_c030610 [bmpA] group (RLO149_c030610 [bmpA], RLO149_c032980 [bmpA], RLO149_c003970 [bmpA], RLO149_c040110 [bmpA]) + RLO149_c003980 [nupC]/RLO149_c040090 [nupC]/RLO149_c030640 [nupC] + RLO149_c030620 [nupA]/RLO149_c040060 [nupA]/RLO149_c004000 [nupA] + RLO149_c030630 [nupB]/RLO149_c040100 [nupB]/RLO149_c003990 [nupB] (relation type not given).
* Zinc cation is linked to the complex of znuC + znuB + znuA (relation type not given).
* Zinc cation/Manganese/Fe2+ is linked to the complex of RLO149_c037410 [troB] + RLO149_c037430 [troD] + RLO149_c037420 [troC] + RLO149_c037400 [troA] (relation type not given).
* AI-2/D-Ribose/D-Xylose is linked to the complex of RLO149_c037940 [rbsA] + RLO149_c037930 [rbsC]/RLO149_c037920 [rbsC] + RLO149_c037950 [rbsB] (relation type not given).
* Biotin is linked to RLO149_c019930 [bioY] (relation type not given).
* D-Fructose is linked to the complex of RLO149_c013430 [frcA] + RLO149_c013440 [frcC] + RLO149_c013450 [frcB] (relation type not given).
* D-Rhamnose is linked to the complex of rhaT + rhaQ + rhaP + rhaS (relation type not given).
* Biotin is linked to RLO149_c019930 [bioY] (relation type not given).
* sn-Glycerol 3-phosphate is linked to the complex of ugpC2/RLO149_c026320 [ugpC]/RLO149_c026390 [ugpC] + ugpE1 group (ugpE1, ugpE2, RLO149_c026290 [ugpE], RLO149_c026360 [ugpE]) + ugpA/RLO149_c026300 [ugpA]/RLO149_c026370 [ugpA] + ugpB/RLO149_c026310 [ugpB]/RLO149_c026380 [ugpB] (relation type not given).
* Glycerol is linked to the complex of RLO149_c003480 [glpS] + RLO149_c003510 [glpQ] + RLO149_c003500 [glpP] + RLO149_c003470 [glpV] + RLO149_c003490 [glpT] (relation type not given).

Genes
* RLO149_c015280: hypothetical protein [K05772]
* RLO149_c015260: putative ABC transporter inner membrane component [K05773]
* RLO149_c015270: ABC transporter ATP-binding protein [K06857; EC 7.3.2.6]
* RLO149_c039880: hypothetical protein [K15576]
* RLO149_c039870: putative ABC transporter permease protein [K15577]
* RLO149_c039860: ABC transporter ATP-binding protein [K15578; EC 7.3.2.4]
* tauA (RLO149_c001910): taurine-binding periplasmic protein TauA [K15551]
* tauC (RLO149_c001930): taurine transport system permease protein TauC [K15552]
* tauB (RLO149_c001920): taurine transport system ATP-binding protein TauB [K10831; EC 7.6.2.7]
* thi5 (RLO149_c039640): putative thiamine biosynthesis protein Thi5 [K15598]
* RLO149_c039600: ABC transporter permease protein [K15599]
* RLO149_c039620: ABC transporter ATP-binding protein [K15600]
* modA (RLO149_c015240): molybdate-binding periplasmic protein ModA [K02020]
* modB (RLO149_c015230): molybdenum transport system permease protein ModB [K02018]
* modC (RLO149_c015220): molybdenum import ATP-binding protein ModC [K02017; EC 7.3.2.5]
* RLO149_c002620: putative ABC transporter extracellular solute binding protein [K02012]
* futA (RLO149_c037450): iron uptake protein FutA [K02012]
* RLO149_c032610: putative ABC transporter extracellular solute-binding protein [K02012]
* RLO149_c014980: hypothetical protein [K02012]
* fbpB (RLO149_c002630): ferric transport system permease protein FbpB [K02011]
* sfuB (RLO149_c037460): putative Fe(3+)-transport system protein SfuB [K02011]
* RLO149_c032600: putative ABC transporter permease protein [K02011]
* fbpC (RLO149_c002640): Fe(3+) ions import ATP-binding protein FbpC [K02010; EC 7.2.2.7]
* RLO149_c024800: ABC transporter ATP-binding protein [K02010; EC 7.2.2.7]
* RLO149_c032590: ABC transporter ATP-binding protein [K02010; EC 7.2.2.7]
* RLO149_c040490: thiamine-binding periplasmic protein [K02064]
* thiP (RLO149_c040480): thiamine transport system permease protein ThiP [K02063]
* thiQ (RLO149_c040470): thiamine import ATP-binding protein ThiQ [K02062; EC 7.6.2.15]
* potD (RLO149_c003400): spermidine/putrescine-binding periplasmic protein PotD [K11069]
* RLO149_c003440: putative spermidine/putrescine-binding periplasmic protein [K11069]
* RLO149_c044010: ABC transporter extracellular solute-binding protein [K11069]
* RLO149_c020960: spermidine/putrescine-binding periplasmic protein [K11069]
* RLO149_c043050: ABC transporter extracellular solute-binding protein [K11069]
* potC1 (RLO149_c003410): spermidine/putrescine transport system permease protein PotC [K11070]
* RLO149_c020980: spermidine/putrescine transport system permease protein [K11070]
* RLO149_c044030: ABC transporter permease protein [K11070]
* RLO149_c043070: ABC transporter permease protein [K11070]
* RLO149_c043060: ABC transporter permease protein [K11071]
* potB1 (RLO149_c003420): spermidine/putrescine transport system permease protein PotB [K11071]
* RLO149_c044020: ABC transporter permease protein [K11071]
* RLO149_c020970: spermidine/putrescine transport system permease protein [K11071]
* RLO149_c005720: putative ABC transporter permease protein [K11071]
* potA1 (RLO149_c003430): spermidine/putrescine import ATP-binding protein PotA [K11072; EC 7.6.2.11]
* potA3 (RLO149_c020990): spermidine/putrescine import ATP-binding protein PotA [K11072; EC 7.6.2.11]
* RLO149_c044040: ABC transporter ATP-binding protein [K11072; EC 7.6.2.11]
* RLO149_c043080: ABC transporter ATP-binding protein [K11072; EC 7.6.2.11]
* potF (RLO149_c043760): putrescine-binding periplasmic protein PotF [K11073]
* potI (RLO149_c043730): putrescine transport system permease protein PotI [K11074]
* potH (RLO149_c043740): putrescine transport system permease protein PotH [K11075]
* potG (RLO149_c043750): putrescine transport ATP-binding protein PotG [K11076; EC 7.6.2.16]
* proX (RLO149_c000400): glycine betaine-binding periplasmic protein ProX [K02002]
* RLO149_c005450: substrate binding protein of ABC-type glycine betaine transport system [K02002]
* opuAC (RLO149_c015100): glycine betaine transporter substrate-binding protein OpuAC [K02002]
* proW (RLO149_c000420): glycine betaine/L-proline transport system permease protein ProW [K02001]
* opuAB1 (RLO149_c005470): glycine betaine transport system permease protein opuAB [K02001]
* opuAB2 (RLO149_c015090): glycine betaine transport system permease protein OpuAB [K02001]
* proV (RLO149_c000410): glycine betaine/L-proline transport ATP-binding protein ProV [K02000; EC 7.6.2.9]
* opuAA1 (RLO149_c005460): glycine betaine transport ATP-binding protein OpuAA [K02000; EC 7.6.2.9]
* opuAA2 (RLO149_c015080): glycine betaine transport ATP-binding protein OpuAA [K02000; EC 7.6.2.9]
* smoK (RLO149_c026750): mannitol transporter ATP-binding transport protein SmoK [K10111; EC 7.5.2.-]
* RLO149_c029850: ABC transporter ATP-binding protein [K10111; EC 7.5.2.-]
* RLO149_c015810: putative galactoside ABC transporter ATP-binding protein [K10111; EC 7.5.2.-]
* RLO149_c008430: putative sn-glycerol-3-phosphate transport system permease protein [K10112; EC 7.5.2.-]
* RLO149_c007090: ABC transporter ATP-binding protein [K10112; EC 7.5.2.-]
* RLO149_c040890: ABC transporter ATP-binding protein [K10112; EC 7.5.2.-]
* RLO149_c008300: ABC transporter ATP-binding protein [K10112; EC 7.5.2.-]
* RLO149_c008310: ABC transporter ATP-binding protein [K10112; EC 7.5.2.-]
* RLO149_c032690: ABC transporter ATP-binding protein [K10112; EC 7.5.2.-]
* ugpC3 (RLO149_c043220): sn-glycerol-3-phosphate import ATP-binding protein UgpC [K10112; EC 7.5.2.-]
* RLO149_c043230: ABC transporter ATP-binding protein [K10112; EC 7.5.2.-]
* ugpC1 (RLO149_c009190): sn-glycerol-3-phosphate import ATP-binding protein UgpC [K10112; EC 7.5.2.-]
* RLO149_c006950: ABC transporter ATP-binding protein [K10112; EC 7.5.2.-]
* RLO149_c004830: ABC transporter ATP-binding protein [K10112; EC 7.5.2.-]
* RLO149_c005520: ABC transporter ATP-binding protein [K10112; EC 7.5.2.-]
* RLO149_c005560: putative ABC transporter ATP-binding protein [K10112; EC 7.5.2.-]
* RLO149_c029890: ABC transporter extracellular solute-binding protein [K10117]
* RLO149_c029880: ABC transporter permease protein [K10118]
* RLO149_c029870: ABC transporter permease protein [K10119]
* RLO149_c026780: putative mannitol transporter extracellular solute-binding protein [K10227]
* RLO149_c026770: putative mannitol ABC transporter permease protein [K10228]
* RLO149_c026760: putative mannitol ABC transporter permease protein [K10229]
* aglE (RLO149_c021750): alpha-glucosides-binding periplasmic protein AglE [K10232]
* aglF (RLO149_c021740): alpha-glucoside transport system permease protein AglF [K10233]
* aglG (RLO149_c021730): alpha-glucoside transport system permease protein AglG [K10234]
* aglK (RLO149_c021710): alpha-glucoside transport ATP-binding protein AglK [K10235]
* sbpA (RLO149_c021940): multiple sugar-binding periplasmic protein SbpA [K10546]
* RLO149_c021960: putative multiple sugar transport permease protein [K10547]
* RLO149_c021950: putative multiple sugar transport ATP-binding protein [K10548; EC 7.5.2.-]
* RLO149_c001510: putative toluene tolerance protein [K07323]
* RLO149_c015870: hypothetical protein [K02067]
* RLO149_c024610: hypothetical protein DUF140 [K02066]
* RLO149_c024620: ABC transporter ATP-binding protein [K02065]
* RLO149_c030610: basic membrane lipoprotein [K07335]
* RLO149_c032980: putative basic membrane lipoprotein [K07335]
* RLO149_c003970: putative basic membrane protein [K07335]
* RLO149_c040110: putative basic membrane protein [K07335]
* RLO149_c030630: branched chain amino acid ABC transporter permease protein [K23535]
* RLO149_c040100: branched chain amino acid ABC transporter permease protein [K23535]
* RLO149_c003990: ABC transporter permease protein [K23535]
* RLO149_c003980: ABC transporter permease protein [K23536]
* RLO149_c040090: branched chain amino acid ABC transporter permease protein [K23536]
* RLO149_c030640: branched chain amino acid ABC transporter permease protein [K23536]
* RLO149_c030620: ABC transporter ATP-binding protein [K23537]
* RLO149_c040060: ABC transporter ATP-binding protein [K23537]
* RLO149_c004000: ribose import ATP-binding protein [K23537]
* RLO149_c040860: ABC transporter extracellular solute-binding protein [K17315]
* RLO149_c040870: ABC transporter permease protein [K17316]
* RLO149_c040880: ABC transporter permease protein [K17317]
* RLO149_c037950: hypothetical protein [K10439]
* RLO149_c037930: sugar ABC transporter permease protein [K10440]
* RLO149_c037920: sugar ABC transporter permease protein [K10440]
* RLO149_c037940: sugar ABC transporter ATP-binding protein [K10441; EC 7.5.2.7]
* RLO149_c013450: putative ABC transporter periplasmic binding protein [K10552]
* RLO149_c013440: ABC tansporter permease protein [K10553]
* RLO149_c013430: ABC transporter ATP-binding protein [K10554]
* rhaS (RLO149_c023110): rhamnose ABC transporter, periplasmic rhamnose-binding protein RhaS [K10559]
* rhaP (RLO149_c023090): rhamnose ABC transporter, permease protein RhaP [K10560]
* rhaQ (RLO149_c023080): rhamnose ABC transporter, permease protein RhaQ [K10561]
* rhaT (RLO149_c023100): rhamnose ABC transporter, ATP-binding protein RhaT [K10562; EC 7.5.2.-]
* RLO149_c003470: putative ABC transporter extracellular solute binding protein [K17321]
* RLO149_c003500: putative ABC transporter inner membrane component [K17322]
* RLO149_c003510: putative ABC transporter inner membrane component [K17323]
* RLO149_c003480: ABC transporter ATP-binding protein [K17324]
* RLO149_c003490: ABC transporter ATP-binding protein [K17325]
* RLO149_c026310: ABC transporter extracellular solute-binding protein [K05813]
* RLO149_c026380: ABC transporter extracellular solute-binding protein [K05813]
* ugpB (RLO149_c015010): sn-glycerol-3-phosphate-binding periplasmic protein UgpB [K05813]
* RLO149_c026300: ABC transporter permease protein [K05814]
* RLO149_c026370: ABC transporter permease protein [K05814]
* ugpA (RLO149_c015020): sn-glycerol-3-phosphate transport system permease protein UgpA [K05814]
* RLO149_c026290: ABC transporter permease protein [K05815]
* RLO149_c026360: ABC transporter permease protein [K05815]
* ugpE1 (RLO149_c015030): sn-glycerol-3-phosphate transport system permease protein UgpE [K05815]
* ugpE2 (RLO149_c015050): sn-glycerol-3-phosphate transport system permease protein UgpE [K05815]
* RLO149_c026320: ABC transporter ATP-binding protein [K05816; EC 7.6.2.10]
* RLO149_c026390: ABC transporter ATP-binding protein [K05816; EC 7.6.2.10]
* ugpC2 (RLO149_c015040): sn-glycerol-3-phosphate import ATP-binding protein UgpC [K05816; EC 7.6.2.10]
* pstS (RLO149_c019190): putative phosphate binding protein PstS [K02040]
* RLO149_c042160: hypothetical protein [K02040]
* pstC (RLO149_c019180): putative phosphate transport system permease protein PstC [K02037]
* pstA (RLO149_c019170): putative phosphate transport system permease protein PstA [K02038]
* pstB (RLO149_c019160): phosphate import ATP-binding protein PstB [K02036; EC 7.3.2.1]
* RLO149_c002590: putative phosphate/phosphite/phosphonate ABC transporters, periplasmic binding protein [K02044]
* RLO149_c016920: putative phosphate uptake ABC transporter periplasmic solute-binding protein [K02044]
* phnE1 (RLO149_c002560): putative phosphonate ABC transporter, permease protein PhnE [K02042]
* phnE2 (RLO149_c002570): putative phosphonate ABC transporter, permease protein PhnE [K02042]
* RLO149_c016900: putative phosphonate uptake transporter inner membrane component [K02042]
* RLO149_c016910: putative phosphate uptake ABC transporter permease protein [K02042]
* phnC (RLO149_c002580): phosphonate import ATP-binding protein PhnC [K02041; EC 7.3.2.2]
* phoC (RLO149_c016930): phosphonates import ATP-binding protein PhoC [K02041; EC 7.3.2.2]
* gltI (RLO149_c007430): glutamate/aspartate periplasmic-binding protein GltI [K10001]
* gltK (RLO149_c007410): glutamate/aspartate transport system permease protein GltK [K10002]
* gltJ (RLO149_c007420): glutamate/aspartate transport system permease protein GltJ [K10003]
* gltL (RLO149_c007400): glutamate/aspartate transport ATP-binding protein GltL [K10004; EC 7.4.2.1]
* bztA (RLO149_c033370): glutamate/glutamine/aspartate/asparagine-binding protein BztA [K09969]
* bztB (RLO149_c033360): glutamate/glutamine/aspartate/asparagine transport system permease protein BztB [K09970]
* bztC (RLO149_c033350): glutamate/glutamine/aspartate/asparagine transport system permease protein BztC [K09971]
* bztD (RLO149_c033340): glutamate/glutamine/aspartate/asparagine transport ATP-binding protein BztD [K09972; EC 7.4.2.1]
* RLO149_c019290: putative amino-acid binding protein [K01999]
* RLO149_c026500: putative branched-chain amino acid transporter periplasmic binding protein [K01999]
* RLO149_c017380: putative extracellular ligand binding protein [K01999]
* RLO149_c021580: putative leucine-, isoleucine-, valine-, threonine-, and alanine-binding protein [K01999]
* RLO149_c038360: hypothetical protein [K01999]
* amiC1 (RLO149_c028290): aliphatic amidase expression-regulating protein AmiC [K01999]
* RLO149_c032000: putative amino acid-binding protein [K01999]
* RLO149_c040680: putative extracellular ligand-binding receptor [K01999]
* RLO149_c015970: hypothetical protein [K01999]
* RLO149_c026510: high-affinity branched-chain amino acid transport system permease protein [K01997]
* RLO149_c017370: high-affinity branched-chain amino acid transport system permease protein [K01997]
* RLO149_c021570: putative high-affinity branched-chain amino acid transport system permease protein [K01997]
* RLO149_c038390: high-affinity branched-chain amino acid transport system permease protein [K01997]
* RLO149_c031980: high-affinity branched-chain amino acid transport system permease protein [K01997]
* RLO149_c040670: putative branched-chain amino acid transport system permease component [K01997]
* RLO149_c015960: putative branched-chain amino acid transport system permease protein [K01997]
* RLO149_c019340: putative branched-chain amino acid transport system permease protein [K01997]
* RLO149_c021560: putative high-affinity branched-chain amino acid transport system permease protein [K01998]
* RLO149_c019350: putative branched-chain amino acid transport system permease protein [K01998]
* RLO149_c026520: high-affinity branched-chain amino acid transport system permease protein [K01998]
* RLO149_c017360: putative branched-chain amino acid transport system permease protein [K01998]
* RLO149_c031970: high-affinity branched-chain amino acid transport system permease protein [K01998]
* RLO149_c040660: putative branched-chain amino acid transport system permease component [K01998]
* RLO149_c038370: high-affinity branched-chain amino acid transport system permease protein [K01998]
* RLO149_c019300: putative branched-chain amino acid transport ATP-binding protein [K01995]
* RLO149_c026530: high-affinitiy branched-chain amino acid transport ATP-binding protein [K01995]
* RLO149_c015940: high-affinity branched-chain amino acid transport ATP-binding protein [K01995]
* RLO149_c017400: ABC transporter ATP-binding protein [K01995]
* RLO149_c021550: ABC transporter ATP-binding protein [K01995]
* RLO149_c038400: high-affinity branched-chain amino acid transport ATP-binding protein [K01995]
* RLO149_c032010: high-affinity branched-chain amino acid transport ATP-binding protein [K01995]
* RLO149_c040650: branched-chain amino acid transport ATP-binding protein [K01995]
* RLO149_c015930: high-affinity branched-chain amino acid transport ATP-binding protein [K01996]
* RLO149_c021540: putative high-affinity branched-chain amino acid transport ATP-binding protein [K01996]
* RLO149_c019320: putative branched-chain amino acid transport ATP-binding protein [K01996]
* RLO149_c026540: high-affinitiy branched-chain amino acid transport ATP-binding protein [K01996]
* RLO149_c017390: high-affinity branched-chain amino acid transport ATP-binding protein [K01996]
* RLO149_c031990: high-affinity branched-chain amino acid transport ATP-binding protein [K01996]
* RLO149_c040640: branched-chain amino acid transport ATP-binding protein [K01996]
* RLO149_c038350: high-affinity branched-chain amino acid transport ATP-binding protein [K01996]
* RLO149_c021080: putative aliphatic amidase expression-regulating protein [K11959]
* urtA (RLO149_c013030): putative urea transporter urea-binding protein UrtA [K11959]
* RLO149_c009500: putative aliphatic amidase expression-regulating protein [K11959]
* RLO149_c028400: putative aliphatic amidase expression-regulating protein [K11959]
* RLO149_c021050: putative high-affinity branched-chain amino acid transport system permease protein [K11960]
* RLO149_c009510: putative branched-chain amino acid transport permease component [K11960]
* urtB (RLO149_c013020): putative urea transporter permease protein UrtB [K11960]
* RLO149_c028410: high-affinity branched-chain amino acid transport system permease protein [K11960]
* RLO149_c009520: putative branched-chain amino acid transport permease component [K11961]
* RLO149_c028420: high-affinity branched-chain amino acid transport system permease protein [K11961]
* urtC (RLO149_c013010): putative urea transport permease protein UrtC [K11961]
* RLO149_c021040: putative high-affinity branched-chain amino acid transport system permease protein [K11961]
* urtD (RLO149_c013000): putative urea transport ATP-binding protein UrtD [K11962]
* RLO149_c009530: putative high-affinity branched-chain amino acid transport ATP-binding protein [K11962]
* RLO149_c028430: high-affinity branched-chain amino acid transport ATP-binding protein [K11962]
* RLO149_c021070: putative high-affinity branched-chain amino acid transport ATP-binding protein [K11962]
* RLO149_c021060: putative high-affinity branched-chain amino acid transport ATP-binding protein [K11963]
* urtE (RLO149_c012990): putative urea transport ATP-binding protein UrtE [K11963]
* RLO149_c028440: high-affinity branched-chain amino acid transport ATP-binding protein [K11963]
* RLO149_c009540: putative high-affinity branched-chain amino acid transport ATP-binding protein [K11963]
* RLO149_c035190: ABC transporter extracellular solute-binding protein [K13893]
* RLO149_c035180: ABC transporter permease protein [K13894]
* RLO149_c035170: ABC transporter permease protein [K13895]
* RLO149_c035160: putative oligopeptide ABC transporter ATP-binding protein [K13896]
* znuA (RLO149_c004360): high-affinity zinc uptake system protein ZnuA [K09815]
* znuB (RLO149_c004330): high-affinity zinc uptake system membrane protein ZnuB [K09816]
* znuC (RLO149_c004340): zinc import ATP-binding protein ZnuC [K09817; EC 7.2.2.20]
* RLO149_c037400: periplasmic metal ion-binding lipoprotein [K11707]
* RLO149_c037420: metal ion ABC transporter membrane protein [K11708]
* RLO149_c037430: metal ion ABC transporter membrane protein [K11709]
* RLO149_c037410: metal ion ABC transporter ATP-binding protein [K11710; EC 7.2.2.5]
* RLO149_c019930: BioY family-like protein [K03523]
* lolC (RLO149_c011930): lipoprotein-releasing system transmembrane protein, lolC/E family [K09808]
* lolD (RLO149_c011940): lipoprotein-releasing system ATP-binding protein LolD [K09810; EC 7.6.2.-]
* ccmC (RLO149_c020040): heme exporter protein C [K02195]
* ccmB (RLO149_c020050): heme exporter protein B [K02194]
* ccmA (RLO149_c020060): cytochrome c biogenesis ATP-binding export protein CcmA [K02193; EC 7.6.2.5]
* RLO149_c023480: putative permease, YjgP/YjgQ family [K07091]
* RLO149_c023490: putative permease, YjgP/YjgQ family [K11720]
* lptB (RLO149_c042260): lipopolysaccharide export system ATP-binding protein LptB [K06861; EC 7.5.2.5]
* nosY (RLO149_c031520): membrane protein NosY [K19341]
* nosF (RLO149_c031530): copper transport ATP-binding protein NosF [K19340]
* RLO149_c031070: cell division protein FtsX-like protein [K09811]
* ftsE (RLO149_c031080): cell division ATP-binding protein FtsE [K09812]
* msbA1 (RLO149_c029710): putative lipid A export ATP-binding/permease protein MsbA [K11085; EC 7.5.2.6]
* RLO149_c029440: ABC transporter ATP-binding protein [K24821]
* RLO149_c041920: ABC transporter ATP-binding/permease protein [K18893]
* RLO149_c007060: putative ABC transporter ATP-binding protein [K12541]
* RLO149_c003180: ABC transporter ATP-binding protein [K12541]
* RLO149_c000570: putative ABC transporter ATP-binding protein [K12541]
* RLO149_c000580: putative ABC transporter ATP-binding protein [K12541]
* RLO149_c007050: ABC transporter ATP-binding protein [K12541]
* RLO149_c029970: proteases secretion ATP-binding protein [K12536]

This pathway is ABC transporters - Roseobacter litoralis.
KEGG pathway rli02010
Class: Environmental Information Processing > Membrane transport
